AGORA2 Pantoea agglomerans 3: Phenylalanine metabolism
Organism: Pantoea agglomerans 3
13 reactions and 17 genes.
Reactions are grouped by the subsystem they have in other AGORA2 strains.

1. 3-deoxy-D-arabino-heptulosonate 7-phosphate synthetase, EC 4.1.2.15
   D-Erythrose 4-phosphate + Water + Phosphoenolpyruvate → 2-Dehydro-3-deoxy-D-arabino-heptonate 7-phosphate + hydrogenphosphate  (cytoplasm)
   Genes: unknown gene and (Pantoea_agglomerans_3__.RAST.CDS.1955 or Pantoea_agglomerans_3__.RAST.CDS.124 or Pantoea_agglomerans_3__.RAST.CDS.1379) and unknown gene

2. 3-dehydroquinate synthase, EC 4.2.3.4
   2-Dehydro-3-deoxy-D-arabino-heptonate 7-phosphate → 3-Dehydroquinate + hydrogenphosphate  (cytoplasm)
   Genes: Pantoea_agglomerans_3__.RAST.CDS.3372

3. 3-dehydroquinate dehydratase, irreversible, EC 4.2.1.10
   3-Dehydroquinate → 3-Dehydroshikimate + Water  (cytoplasm)
   Genes: Pantoea_agglomerans_3__.RAST.CDS.3473

4. shikimate dehydrogenase, EC 1.1.1.25
   3-Dehydroshikimate + proton + Nicotinamide adenine dinucleotide phosphate - reduced ⇌ Nicotinamide adenine dinucleotide phosphate + Shikimate  (cytoplasm)
   Genes: Pantoea_agglomerans_3__.RAST.CDS.3458

5. shikimate kinase, EC 2.7.1.71
   ATP + Shikimate → ADP + proton + Shikimate 5-phosphate  (cytoplasm)
   Genes: Pantoea_agglomerans_3__.RAST.CDS.3371 or Pantoea_agglomerans_3__.RAST.CDS.2218

6. 3-phosphoshikimate 1-carboxyvinyltransferase, EC 2.5.1.19
   Phosphoenolpyruvate + Shikimate 5-phosphate ⇌ 5-O-(1-Carboxyvinyl)-3-phosphoshikimate + hydrogenphosphate  (cytoplasm)
   Genes: Pantoea_agglomerans_3__.RAST.CDS.1792

7. chorismate synthase, EC 4.2.3.5
   5-O-(1-Carboxyvinyl)-3-phosphoshikimate → chorismate + hydrogenphosphate  (cytoplasm)
   Genes: Pantoea_agglomerans_3__.RAST.CDS.409

8. chorismate mutase, EC 5.4.99.5
   chorismate → Prephenate  (cytoplasm)
   Genes: Pantoea_agglomerans_3__.RAST.CDS.4487

9. L-arogenate:2-oxoglutarate aminotransferase, EC 2.6.1.57
   L-Arogenate + Oxaloacetate ⇌ L-aspartate + Prephenate  (cytoplasm)
   Genes: Pantoea_agglomerans_3__.RAST.CDS.2782

10. prephenate dehydratase, EC 4.2.1.51
   proton + Prephenate → Carbon dioxide + Water + keto-phenylpyruvate  (cytoplasm)
   Genes: Pantoea_agglomerans_3__.RAST.CDS.126 or Pantoea_agglomerans_3__.RAST.CDS.3634

11. Phenylalanine Transaminase, EC 2.6.1.1, 2.6.1.42, 2.6.1.5, 2.6.1.57, 2.6.1.58, 2.6.1.9
   2-Oxoglutarate + L-phenylalanine ⇌ L-glutamate + keto-phenylpyruvate  (cytoplasm)
   Genes: Pantoea_agglomerans_3__.RAST.CDS.2782 or (unknown gene and Pantoea_agglomerans_3__.RAST.CDS.604)

12. Phenylpyruvate:Oxygen Oxidoreductase (Hydroxylating, Decarboxylating), EC 1.13.11.27
   O2 + keto-phenylpyruvate → 2-Hydroxyphenylacetate + Carbon dioxide  (cytoplasm)
   Genes: Pantoea_agglomerans_3__.RAST.CDS.3225

13. Quinate:pyrroloquinoline-quinone 5-oxidoreductase, EC 1.1.99.25
   Pyrroloquinoline-quinone + Quinate → 3-Dehydroquinate + Reduced pyrroloquinoline-quinone  (cytoplasm)
   Genes: Pantoea_agglomerans_3__.RAST.CDS.247